MapMan bin: Cell wall organisation > cutin and suberin > export > wax lipid exporter (CER5)
Species: Beta vulgaris
Database: MapMan bin assignment (PLAZA 5.0)
Identifier: 21.9.4.2
Parent bin: Cell wall organisation > cutin and suberin > export

Genes assigned to this bin (1):
- EL10Ac4g10214
